Organism: Cucumis sativus
Source: MapMan bin assignment (MapMan store resource 536)

Genes assigned to this bin (1):
- csav3_7g007250

MapMan bin: Multi-process regulation > pyrophosphate homeostasis > plastidial pyrophosphatase
Identifier: 27.7.2
Parent bin: Multi-process regulation > pyrophosphate homeostasis
